Pathway: Arginine biosynthesis - Pseudoalteromonas espejiana
KEGG pathway pea00220
Organism: Pseudoalteromonas espejiana (Prokaryotes > Bacteria > other Gammaproteobacteria > Pseudoalteromonas)
The steps and any description are KEGG's general ones. This genome's genes are matched to them by orthology.
Class: Metabolism > Amino acid metabolism

Ornithine biosynthesis, glutamate => ornithine (module M00028, complete in this genome):
1) L-Glutamate => N-Acetyl-L-glutamate. Acetyl-CoA + L-Glutamate <=> CoA + N-Acetyl-L-glutamate (R00259, EC 2.3.1.1). Catalysed by argininosuccinate lyase / amino-acid N-acetyltransferase: argHA (PESP_a0986).
2) N-Acetyl-L-glutamate => N-Acetyl-L-glutamate 5-phosphate. ATP + N-Acetyl-L-glutamate <=> ADP + N-Acetyl-L-glutamate 5-phosphate (R02649, EC 2.7.2.8). Catalysed by acetylglutamate kinase: argB (PESP_a0983).
3) N-Acetyl-L-glutamate 5-phosphate => N-Acetyl-L-glutamate 5-semialdehyde. N-Acetyl-L-glutamate 5-semialdehyde + Orthophosphate + NADP+ <=> N-Acetyl-L-glutamate 5-phosphate + NADPH + H+ (R03443, EC 1.2.1.38). Catalysed by N-acetyl-gamma-glutamyl-phosphate reductase: argC (PESP_a0982).
4) N-Acetyl-L-glutamate 5-semialdehyde => N-Acetylornithine. N-Acetylornithine + 2-Oxoglutarate <=> N-Acetyl-L-glutamate 5-semialdehyde + L-Glutamate (R02283, EC 2.6.1.11). Catalysed by acetylornithine/N-succinyldiaminopimelate aminotransferase: argD (PESP_a0272), argD (PESP_b0696).
5) N-Acetylornithine => L-Ornithine. N-Acetylornithine + H2O <=> Acetate + L-Ornithine (R00669, EC 3.5.1.16). Catalysed by acetylornithine deacetylase: argE (PESP_a0981).

Arginine biosynthesis, ornithine => arginine (module M00844, complete in this genome):
1) Carbamoyl phosphate + L-Ornithine => L-Citrulline. Carbamoyl phosphate + L-Ornithine <=> Orthophosphate + L-Citrulline (R01398, EC 2.1.3.3). Catalysed by ornithine carbamoyltransferase: argI (PESP_a0984).
2) L-Citrulline + L-Aspartate => N-(L-Arginino)succinate. ATP + L-Citrulline + L-Aspartate <=> AMP + Diphosphate + N-(L-Arginino)succinate (R01954, EC 6.3.4.5). Catalysed by argininosuccinate synthase: argG (PESP_a0985).
3) N-(L-Arginino)succinate => L-Arginine + Fumarate. N-(L-Arginino)succinate <=> Fumarate + L-Arginine (R01086, EC 4.3.2.1). Catalysed by argininosuccinate lyase / amino-acid N-acetyltransferase: argHA.

Ornithine-ammonia cycle (module M00978, partly present):
1) Ammonia => L-Glutamine. ATP + L-Glutamate + Ammonia <=> ADP + Orthophosphate + L-Glutamine (R00253, EC 6.3.1.2). Catalysed by glutamine synthetase: glnA (PESP_a0210).
2) L-Glutamine => Carbamoyl phosphate. 2 ATP + L-Glutamine + HCO3- + H2O <=> 2 ADP + Orthophosphate + L-Glutamate + Carbamoyl phosphate (R00575, EC 6.3.5.5). Catalysed by carbamoyl-phosphate synthase large subunit: carB (PESP_a2373); carbamoyl-phosphate synthase small subunit: carA (PESP_a2374).
3) Carbamoyl phosphate => L-Citrulline. Reaction R01398 (argI), as in step 1 of module M00844.
4) L-Citrulline => N-(L-Arginino)succinate. Reaction R01954 (argG), as in step 2 of module M00844.
5) N-(L-Arginino)succinate => L-Arginine. Reaction R01086 (argHA), as in step 3 of module M00844.
6) L-Arginine => CO2 + Ammonia. Reaction R13308. No gene is listed for this step.

Further reactions:
* N-Acetyl-L-citrulline => L-Citrulline. N-Acetyl-L-citrulline + H2O <=> Acetate + L-Citrulline (R09107, EC 3.5.1.16). Catalysed by acetylornithine deacetylase: argE.
* L-Glutamate <=> Ammonia. L-Glutamate + NAD+ + H2O <=> 2-Oxoglutarate + Ammonia + NADH + H+ (R00243, EC 1.4.1.2). Catalysed by glutamate dehydrogenase: PESP_a2088.
* L-Glutamine => Ammonia. L-Glutamine + H2O <=> L-Glutamate + Ammonia (R00256, EC 3.5.1.2, 6.3.5.5). Catalysed by glutaminase: glsA (PESP_a0931); carbamoyl-phosphate synthase large subunit: carB; carbamoyl-phosphate synthase small subunit: carA.
* 2-Oxoglutarate => L-Glutamate. L-Alanine + 2-Oxoglutarate <=> Pyruvate + L-Glutamate (R00258, EC 2.6.1.2). Catalysed by alanine-synthesizing transaminase: alaA (PESP_a1643).
* 2-Oxoglutarate => L-Glutamate. L-Aspartate + 2-Oxoglutarate <=> Oxaloacetate + L-Glutamate (R00355, EC 2.6.1.1). Catalysed by aspartate aminotransferase: aspC (PESP_a1233).

Modules complete in this genome:
* Ornithine biosynthesis, glutamate => ornithine (M00028)
* Arginine biosynthesis, ornithine => arginine (M00844)
